A KEGG organism pathway
Organism: Puccinia graminis (Eukaryotes > Fungi > Basidiomycetes > Pucciniomycetes)
Projected from a reference pathway through KEGG orthologs, so not all of it need apply to this organism.

Genes:
PGTG_07957: Ras-like C3 botulinum toxin substrate 1 [K04392]
PGTG_06617: CMGC/MAPK protein kinase [K04371; EC 2.7.11.24]
PGTG_13814: CMGC/MAPK protein kinase [K04371; EC 2.7.11.24]
PGTG_17888: CMGC/MAPK protein kinase [K04371; EC 2.7.11.24]
PGTG_04715: CMGC/MAPK/P38 protein kinase [K04441; EC 2.7.11.24]

This pathway is Toll-like receptor signaling pathway - Puccinia graminis.
KEGG pathway pgr04620
Class: Organismal Systems > Immune system

Specific families of pattern recognition receptors are responsible for detecting microbial pathogens and generating innate immune responses. Toll-like receptors (TLRs) are membrane-bound receptors identified as homologs of Toll in Drosophila. Mammalian TLRs are expressed on innate immune cells, such as macrophages and dendritic cells, and respond to the membrane components of Gram-positive or Gram-negative bacteria. Pathogen recognition by TLRs provokes rapid activation of innate immunity by inducing production of proinflammatory cytokines and upregulation of costimulatory molecules. TLR signaling pathways are separated into two groups: a MyD88-dependent pathway that leads to the production of proinflammatory cytokines with quick activation of NF-{kappa}B and MAPK, and a MyD88-independent pathway associated with the induction of IFN-beta and IFN-inducible genes, and maturation of dendritic cells with slow activation of NF-{kappa}B and MAPK.
